Organism: Pseudomonas taiwanensis. Proteins placed by automatic annotation (unreviewed entries).

Sub-pathway: glutathione from L-cysteine and L-glutamate
Step 1 of 2: glutamate--cysteine ligase (EC 6.3.2.2). Genes: gshA (ICN73_05390, A0A7L9GIL1)
  L-cysteine + L-glutamate + ATP = gamma-L-glutamyl-L-cysteine + ADP + phosphate + H(+) [RHEA:13285]
Step 2 of 2: glutathione synthase (EC 6.3.2.3). Genes: gshB (ICN73_08760, A0A7L9GKG7)
  gamma-L-glutamyl-L-cysteine + glycine + ATP = glutathione + ADP + phosphate + H(+) [RHEA:13557]

Pathway: glutathione biosynthesis (sulfur metabolism) in Pseudomonas taiwanensis.
